Lipopolysaccharide biosynthesis in Parahaliea aestuarii

Class: Bacterial outer membrane biogenesis. Proteins placed by automatic annotation (unreviewed entries).

Member: 3-deoxy-8-phosphooctulonate synthase (EC 2.5.1.55). Genes: kdsA (FVW59_06685, A0A5C8ZYC6)
  D-arabinose 5-phosphate + phosphoenolpyruvate + H2O = 3-deoxy-alpha-D-manno-2-octulosonate-8-phosphate + phosphate [RHEA:14053]
